Tetrahydrofolate interconversion in Tardibacter chloracetimidivorans

Class: One-carbon metabolism. Proteins placed by automatic annotation (unreviewed entries).

Member: glycine hydroxymethyltransferase (EC 2.1.2.1); D-alanine 2-hydroxymethyltransferase (EC 2.1.2.7). Genes: glyA (BSL82_09920, A0A1L3ZVC9)
  (6R)-5,10-methylene-5,6,7,8-tetrahydrofolate + glycine + H2O = (6S)-5,6,7,8-tetrahydrofolate + L-serine [RHEA:15481]
  (6R)-5,10-methylene-5,6,7,8-tetrahydrofolate + D-alanine + H2O = 2-methylserine + (6S)-5,6,7,8-tetrahydrofolate [RHEA:10064]
Member: methylenetetrahydrofolate dehydrogenase (NADP(+)) (EC 1.5.1.5); methenyltetrahydrofolate cyclohydrolase (EC 3.5.4.9). Genes: folD (BSL82_14560, A0A1L3ZXJ8)
  (6R)-5,10-methylene-5,6,7,8-tetrahydrofolate + NADP(+) = (6R)-5,10-methenyltetrahydrofolate + NADPH [RHEA:22812]
  (6R)-5,10-methenyltetrahydrofolate + H2O = (6R)-10-formyltetrahydrofolate + H(+) [RHEA:23700]
